Organism: Cognatiyoonia koreensis. Proteins placed by automatic annotation (unreviewed entries).

Other members. Genes: SAMN04488515_2358 (A0A1I0QYB4)

Pathway: urate degradation (purine metabolism) in Cognatiyoonia koreensis.
